# Protein biosynthesis > translation initiation > Pre-Initiation Complex (PIC) module > eIF3 mRNA-to-PIC binding complex > component eIF3f

Organism: Durio zibethinus
Source: MapMan bin assignment (PLAZA 5.0)

Genes assigned to this bin (2):
- Duzib114G0905
- Duzib106G1285

Identifier: 17.4.1.3.6
Parent bin: Protein biosynthesis > translation initiation > Pre-Initiation Complex (PIC) module > eIF3 mRNA-to-PIC binding complex
